L-tryptophan biosynthesis in Streptococcus ovuberis

Class: Amino-acid biosynthesis. Proteins placed by automatic annotation (unreviewed entries).

Sub-pathway: L-tryptophan from chorismate
Step 5 of 5: tryptophan synthase (EC 4.2.1.20). Genes: trpB (HF992_07755, A0A7X6N0E1)
  (1S,2R)-1-C-(indol-3-yl)glycerol 3-phosphate + L-serine = D-glyceraldehyde 3-phosphate + L-tryptophan + H2O [RHEA:10532]
